A KEGG organism pathway
Organism: Ursus arctos (brown bear) (Eukaryotes > Animals > Mammals > Carnivora)
Projected from a reference pathway through KEGG orthologs, so not all of it need apply to this organism.

Interactions and regulation (reference wiring, genes placed by orthology):
* Calcium cation activates CASR.
* CASR activates GNAI3/GNAI2/GNAI1 and GNAQ/GNA11.
* GNAI3/GNAI2/GNAI1 inhibits ADCY1 group (ADCY1, ADCY2, ADCY3, ADCY4, ADCY5, ADCY6, ADCY7, ADCY8, ADCY9).
* ADCY1 group activates 3',5'-Cyclic AMP.
* GNAQ/GNA11 activates PLCB2 group (PLCB2, PLCB3, PLCB1, PLCB4).
* PLCB2 group activates D-myo-Inositol 1,4,5-trisphosphate.
* D-myo-Inositol 1,4,5-trisphosphate activates ITPR1/ITPR2/ITPR3.
* GCM1/GCM2 induces expression of PTH.
* MAFB induces expression of PTH.
* GATA3 induces expression of PTH.
* FGF23 activates FGFR1.
* FGFR1 binds KL.
* Calcitriol activates VDR.
* VDR represses expression of PTH.
* MAPK1/MAPK3 activates EGR1.
* EGR1 represses expression of PTH.
* The complex of FGFR1 + KL indirectly activates MAPK1/MAPK3.
* MAPK1/MAPK3 activates 113259468 [SGK1] by phosphorylation.
* MAPK1/MAPK3 indirectly inhibits 113256358 [CYP27B1].
* MAPK1/MAPK3 indirectly activates 113258741 [CYP24A1].
* 113259468 [SGK1] activates WNK3/WNK1/WNK4 and NHERF1 by phosphorylation.
* WNK3/WNK1/WNK4 activates TRPV5 and STK39/OXSR1 by phosphorylation.
* STK39/OXSR1 activates SLC12A3 by phosphorylation.
* Calcium cation activates PRKCA/PRKCB/PRKCG.
* PRKCA/PRKCB/PRKCG activates TRPV5 and NHERF1 by phosphorylation.
* SLC34A3 group (SLC34A3, SLC34A1, SLC34A2, 113248420 [SLC34A]) binds NHERF1.
* PTH activates PTH1R.
* PTH1R activates ARRB1/ARRB2, GNAQ/GNA11, GNAS/113258223 [GNAS], GNA12/GNA13 and GNAI3/GNAI2/GNAI1.
* PLCB2 group activates Diacylglycerol.
* Diacylglycerol activates PRKCA/PRKCB/PRKCG.
* GNA12/GNA13 activates ARHGEF1 group (ARHGEF1, ARHGEF11, AKAP13, 113250101 [ARHGEF11], 125282318 [ARHGEF11], 125282653 [ARHGEF11]).
* ARHGEF1 group activates RHOA.
* RHOA activates PLD1/PLD2.
* GNAS/113258223 [GNAS] activates ADCY1 group.
* 3',5'-Cyclic AMP activates PRKACA/PRKACB.
* PRKACA/PRKACB indirectly activates 113256358 [CYP27B1].
* PRKACA/PRKACB indirectly inhibits 113258741 [CYP24A1] and MEF2A/MEF2C/MEF2D.
* PRKACA/PRKACB activates TRPV5, NHERF1, NACA, CREB1 group (CREB1, ATF2, CREB3L3, CREB3L4, CREB3, CREB3L2, CREB3L1, ATF4, CREB5, ATF6B) and RUNX2 by phosphorylation.
* PRKACA/PRKACB indirectly induces expression of NR4A2.
* NR4A2 induces expression of FGF23.
* MEF2A/MEF2C/MEF2D induces expression of SOST.
* RUNX2 induces expression of MMP13.
* CREB1 group induces expression of TNFSF11, BCL2, CDKN1A and FOS.
* ARRB1/ARRB2 activates ARAF/BRAF/RAF1.
* ARAF/BRAF/RAF1 activates MAP2K1 by phosphorylation.
* MAP2K1 activates MAPK1/MAPK3 by phosphorylation.
* GNAI3/GNAI2/GNAI1 activates MMP14 group (MMP14, MMP15, MMP16, MMP17, MMP24, MMP25).
* MMP14 group activates HBEGF.
* HBEGF activates EGFR.
* EGFR indirectly activates MAPK1/MAPK3.
* PTHLH activates PTH1R.
* The complex of NACA + JUND induces expression of BGLAP and LRP5/LRP6.
* FOS binds RUNX2.

Genes:
* PLD1 (113255060): phospholipase D1 isoform X1 [K01115; EC 3.1.4.4]
* PLD2 (113271085): phospholipase D2 [K01115; EC 3.1.4.4]
* BCL2 (113253490): apoptosis regulator Bcl-2 isoform X3 [K02161]
* PRKCA (113265250): protein kinase C alpha type isoform X2 [K02677; EC 2.7.11.13]
* LRP5 (113244001): low-density lipoprotein receptor-related protein 5 isoform X1 [K03068]
* LRP6 (113257877): low-density lipoprotein receptor-related protein 6 isoform X1 [K03068]
* NACA (113256407): nascent polypeptide-associated complex subunit alpha [K03626]
* PRKACA (113247197): cAMP-dependent protein kinase catalytic subunit alpha [K04345; EC 2.7.11.11]
* PRKACB (113254486): cAMP-dependent protein kinase catalytic subunit beta isoform X1 [K04345; EC 2.7.11.11]
* GNA12 (113267979): guanine nucleotide-binding protein subunit alpha-12 [K04346]
* EGFR (113257444): epidermal growth factor receptor isoform X1 [K04361; EC 2.7.10.1]
* FGFR1 (113262086): fibroblast growth factor receptor 1 isoform X1 [K04362; EC 2.7.10.1]
* BRAF (113265167): serine/threonine-protein kinase B-raf isoform X1 [K04365; EC 2.7.11.1]
* RAF1 (113257190): RAF proto-oncogene serine/threonine-protein kinase isoform X2 [K04366; EC 2.7.11.1]
* MAP2K1 (113240885): dual specificity mitogen-activated protein kinase kinase 1 isoform X1 [K04368; EC 2.7.12.2]
* MAPK1 (113247020): mitogen-activated protein kinase 1 [K04371; EC 2.7.11.24]
* MAPK3 (113267646): LOW QUALITY PROTEIN: mitogen-activated protein kinase 3 [K04371; EC 2.7.11.24]
* ATF4 (113241758): cyclic AMP-dependent transcription factor ATF-4 [K04374]
* FOS (113270317): protein c-Fos [K04379]
* ARRB1 (113269326): beta-arrestin-1 isoform X2 [K04439]
* ARRB2 (113271089): beta-arrestin-2 [K04439]
* JUND (113249770): transcription factor JunD [K04449]
* ATF2 (113250749): cyclic AMP-dependent transcription factor ATF-2 isoform X1 [K04450]
* MEF2C (113255121): myocyte-specific enhancer factor 2C isoform X1 [K04454]
* RHOA (113256876): transforming protein RhoA [K04513]
* PTH1R (113256800): parathyroid hormone/parathyroid hormone-related peptide receptor isoform X5 [K04585]
* CASR (113252194): calcium-sensing receptor [K04612]
* GNAI3 (113244920): guanine nucleotide-binding protein G(i) subunit alpha-3 [K04630]
* GNAI2 (113256902): guanine nucleotide-binding protein G(i) subunit alpha-2 [K04630]
* GNAI1 (113259201): guanine nucleotide-binding protein G(i) subunit alpha-1 [K04630]
* 113258223: neuroendocrine secretory protein 55 [K04632]
* GNAS (113258768): LOW QUALITY PROTEIN: guanine nucleotide-binding protein G(s) subunit alpha isoforms XLas [K04632]
* GNAQ (113269831): guanine nucleotide-binding protein G(q) subunit alpha [K04634]
* GNA11 (113242780): guanine nucleotide-binding protein subunit alpha-11 [K04635]
* GNA13 (113265242): guanine nucleotide-binding protein subunit alpha-13 [K04639]
* ITPR1 (113257114): inositol 1,4,5-trisphosphate receptor type 1 [K04958]
* ITPR2 (113257782): inositol 1,4,5-trisphosphate receptor type 2 isoform X1 [K04959]
* ITPR3 (113243814): inositol 1,4,5-trisphosphate receptor type 3 isoform X1 [K04960]
* TRPV5 (113265435): transient receptor potential cation channel subfamily V member 5 [K04974]
* PTH (113246268): parathyroid hormone [K05261]
* TNFSF11 (113251369): tumor necrosis factor ligand superfamily member 11 [K05473]
* PLCB2 (113242038): 1-phosphatidylinositol 4,5-bisphosphate phosphodiesterase beta-2 isoform X1 [K05858; EC 3.1.4.11]
* PLCB3 (113244175): 1-phosphatidylinositol 4,5-bisphosphate phosphodiesterase beta-3 [K05858; EC 3.1.4.11]
* PLCB1 (113258243): 1-phosphatidylinositol 4,5-bisphosphate phosphodiesterase beta-1 isoform X1 [K05858; EC 3.1.4.11]
* PLCB4 (113258346): 1-phosphatidylinositol 4,5-bisphosphate phosphodiesterase beta-4 [K05858; EC 3.1.4.11]
* CREB1 (113250525): cyclic AMP-responsive element-binding protein 1 isoform X1 [K05870]
* CDKN1A (113243864): cyclin-dependent kinase inhibitor 1 [K06625]
* 113258741: 1,25-dihydroxyvitamin D(3) 24-hydroxylase, mitochondrial [K07436; EC 1.14.15.16]
* 113256358: 25-hydroxyvitamin D-1 alpha hydroxylase, mitochondrial [K07438; EC 1.14.15.18]
* MMP14 (113246072): matrix metalloproteinase-14 [K07763; EC 3.4.24.80]
* MMP13 (113260133): collagenase 3 [K07994; EC 3.4.24.-]
* MMP15 (113252301): matrix metalloproteinase-15 isoform X1 [K07995; EC 3.4.24.-]
* MMP16 (113252967): matrix metalloproteinase-16 [K07996; EC 3.4.24.-]
* MMP17 (113266801): matrix metalloproteinase-17 [K07997; EC 3.4.24.-]
* MMP24 (113258534): matrix metalloproteinase-24 [K08002; EC 3.4.24.-]
* MMP25 (113245428): matrix metalloproteinase-25 [K08003; EC 3.4.24.-]
* ADCY1 (113257705): adenylate cyclase type 1 [K08041; EC 4.6.1.1]
* ADCY2 (113260807): adenylate cyclase type 2 [K08042; EC 4.6.1.1]
* ADCY3 (113270586): adenylate cyclase type 3 [K08043; EC 4.6.1.1]
* ADCY4 (113246056): adenylate cyclase type 4 isoform X1 [K08044; EC 4.6.1.1]
* ADCY5 (113252326): adenylate cyclase type 5 [K08045; EC 4.6.1.1]
* ADCY6 (113257671): adenylate cyclase type 6 isoform X1 [K08046; EC 4.6.1.1]
* ADCY7 (113252223): adenylate cyclase type 7 isoform X1 [K08047; EC 4.6.1.1]
* ADCY8 (113252717): adenylate cyclase type 8 [K08048; EC 4.6.1.1]
* ADCY9 (113270857): adenylate cyclase type 9 [K08049; EC 4.6.1.1]
* HBEGF (113261821): proheparin-binding EGF-like growth factor [K08523]
* RXRA (113266584): retinoic acid receptor RXR-alpha isoform X5 [K08524]
* RXRB (113243791): retinoic acid receptor RXR-beta isoform X1 [K08525]
* RXRG (113268688): retinoic acid receptor RXR-gamma isoform X1 [K08526]
* VDR (113257683): vitamin D3 receptor [K08539]
* NR4A2 (113250870): nuclear receptor subfamily 4 group A member 2 isoform X1 [K08558]
* STK39 (113250812): STE20/SPS1-related proline-alanine-rich protein kinase isoform X1 [K08835; EC 2.7.11.1]
* OXSR1 (113253784): serine/threonine-protein kinase OSR1 isoform X1 [K08835; EC 2.7.11.1]
* ARAF (113265980): serine/threonine-protein kinase A-Raf [K08845; EC 2.7.11.1]
* WNK3 (113247544): serine/threonine-protein kinase WNK3 [K08867; EC 2.7.11.1]
* WNK1 (113258035): serine/threonine-protein kinase WNK1 isoform X5 [K08867; EC 2.7.11.1]
* WNK4 (113265400): serine/threonine-protein kinase WNK4 isoform X1 [K08867; EC 2.7.11.1]
* MAFB (113258606): transcription factor MafB [K09036]
* CREB5 (113262153): cyclic AMP-responsive element-binding protein 5 isoform X2 [K09047]
* CREB3L3 (113242823): cyclic AMP-responsive element-binding protein 3-like protein 3 isoform X2 [K09048]
* CREB3L4 (113245324): cyclic AMP-responsive element-binding protein 3-like protein 4 isoform X1 [K09048]
* CREB3 (113260470): cyclic AMP-responsive element-binding protein 3 [K09048]
* CREB3L2 (113264732): cyclic AMP-responsive element-binding protein 3-like protein 2 isoform X1 [K09048]
* CREB3L1 (113264990): cyclic AMP-responsive element-binding protein 3-like protein 1 [K09048]
* ATF6B (113243741): cyclic AMP-dependent transcription factor ATF-6 beta isoform X1 [K09049]
* EGR1 (113261792): early growth response protein 1 [K09203]
* MEF2A (113263641): myocyte-specific enhancer factor 2A isoform X2 [K09260]
* MEF2D (113245229): myocyte-specific enhancer factor 2D isoform X1 [K09262]
* RUNX2 (113261240): runt-related transcription factor 2 isoform X1 [K09278]
* ARHGEF1 (113243505): rho guanine nucleotide exchange factor 1 isoform X3 [K12330]
* ARHGEF11 (113245206): rho guanine nucleotide exchange factor 11 isoform X1 [K12331]
* 113250101: LOW QUALITY PROTEIN: rho guanine nucleotide exchange factor 11-like [K12331]
* 125282318: LOW QUALITY PROTEIN: rho guanine nucleotide exchange factor 11-like [K12331]
* 125282653: LOW QUALITY PROTEIN: rho guanine nucleotide exchange factor 11-like [K12331]
* PDE4A (113242988): LOW QUALITY PROTEIN: cAMP-specific 3',5'-cyclic phosphodiesterase 4A [K13293; EC 3.1.4.53]
* PDE4B (113254561): cAMP-specific 3',5'-cyclic phosphodiesterase 4B isoform X2 [K13293; EC 3.1.4.53]
* PDE4D (113254908): cAMP-specific 3',5'-cyclic phosphodiesterase 4D isoform X1 [K13293; EC 3.1.4.53]
* PDE4C (113256711): cAMP-specific 3',5'-cyclic phosphodiesterase 4C isoform X2 [K13293; EC 3.1.4.53]
* 113259468: serine/threonine-protein kinase Sgk1 isoform X1 [K13302; EC 2.7.11.1]
* NHERF1 (113244663): Na(+)/H(+) exchange regulatory cofactor NHE-RF1 [K13365]
* SLC12A3 (113252268): solute carrier family 12 member 3 [K14426]
* 113248420: solute carrier family 34 (sodium-dependent phosphate cotransporter) [K14683]
* SLC34A3 (113248459): sodium-dependent phosphate transport protein 2C [K14683]
* SLC34A1 (113264148): sodium-dependent phosphate transport protein 2A isoform X1 [K14683]
* SLC34A2 (113266759): sodium-dependent phosphate transport protein 2B [K14683]
* KL (113251248): klotho [K14756; EC 3.2.1.31]
* AKAP13 (113263669): A-kinase anchor protein 13 isoform X1 [K16529]
* SOST (113265168): sclerostin [K16834]
* GATA3 (113241157): trans-acting T-cell-specific transcription factor GATA-3 isoform X1 [K17895]
* PRKCB (113267584): protein kinase C beta type isoform X1 [K19662; EC 2.7.11.13]
* PRKCG (113247385): protein kinase C gamma type [K19663; EC 2.7.11.13]
* GCM1 (113261179): chorion-specific transcription factor GCMa [K21598]
* GCM2 (113264446): chorion-specific transcription factor GCMb [K21598]
* FGF23 (113258001): fibroblast growth factor 23 [K22428]
* PTHLH (113257767): parathyroid hormone-related hormone [K22608]
* BGLAP (113245244): osteocalcin [K22609]

This pathway is Parathyroid hormone synthesis, secretion and action - Ursus arctos (brown bear).
KEGG pathway uah04928
Class: Organismal Systems > Endocrine system
